Organism: Halomicrobium zhouii. Proteins placed by automatic annotation (unreviewed entries).

Sub-pathway: 5-phospho-alpha-D-ribose 1-diphosphate from D-ribose 5-phosphate (route I)
Step 1 of 1: ribose-phosphate diphosphokinase (EC 2.7.6.1). Genes: prs (SAMN05216559_0059, A0A1I6K1X3)
  D-ribose 5-phosphate + ATP = 5-phospho-alpha-D-ribose 1-diphosphate + AMP + H(+) [RHEA:15609]

Pathway: 5-phospho-alpha-D-ribose 1-diphosphate biosynthesis (metabolic intermediate biosynthesis) in Halomicrobium zhouii.
